Sesquiterpenoid and triterpenoid biosynthesis - Natrarchaeobaculum aegyptiacum
KEGG pathway naj00909
Organism: Natrarchaeobaculum aegyptiacum (Prokaryotes > Archaea > Methanobacteriota > Natrarchaeobaculum)
Genes are placed on KEGG's reference pathway by orthology. The organism may not use every step.
Class: Metabolism > Metabolism of terpenoids and polyketides

[Reactions]
trans,trans-Farnesyl diphosphate => Presqualene diphosphate. 2 trans,trans-Farnesyl diphosphate <=> Diphosphate + Presqualene diphosphate (R00702, EC 2.5.1.21). Catalysed by farnesyl-diphosphate farnesyltransferase: B1756_15010.
Presqualene diphosphate => Squalene. Presqualene diphosphate + NADPH + H+ <=> Diphosphate + Squalene + NADP+ (R02872, EC 2.5.1.21). Catalysed by farnesyl-diphosphate farnesyltransferase: B1756_15010.
